AGORA2 Vagococcus fluvialis DSM 5731: Starch and sucrose metabolism
Organism: Vagococcus fluvialis DSM 5731
17 reactions and 10 genes.

1. 1,4-beta-D-Glucan glucohydrolase (BGLA), EC 3.2.1.21
   cellobiose + Water -> 2 D-glucose  (cytosol)
   Genes: DFR54_RS02730 or DFR54_RS01035 or bglX

2. beta-glucosidase (methyl-alpha-D-glucoside) (MADGBG), EC 3.2.1.21
   Water + alpha-Methyl-D-glucoside <-> D-glucose + methanol  (cytosol)
   Genes: DFR54_RS02730 or bglX or DFR54_RS01035

3. beta-glucosidase (MBDGBG), EC 3.2.1.21
   Water + beta-Methylglucoside <-> D-glucose + methanol  (cytosol)
   Genes: bglX or DFR54_RS01035 or DFR54_RS02730

4. Maltose phosphorylase (MLTP4), EC 2.4.1.8
   Maltose + hydrogenphosphate <-> beta D-Glucose 1-phosphate + D-glucose  (cytosol)
   Genes: (DFR54_RS02305 or DFR54_RS12170) and (DFR54_RS12170 or DFR54_RS02305)

5. alpha,alpha-Trehalose:orthophosphate beta-D-glucosyltransferase (TREGLUDR2), EC 2.4.1.64
   hydrogenphosphate + Trehalose <-> beta D-Glucose 1-phosphate + D-glucose  (cytosol)
   Genes: (DFR54_RS02305 or DFR54_RS12170) and (DFR54_RS12170 or DFR54_RS02305)

6. Maltodextrin glucosidase (dextrin) (DEXTRINASE), EC 3.2.1.20
   Dextrin + 5 Water -> 6 D-glucose  (cytosol)
   Genes: DFR54_RS08010

7. Isomaltose 6-alpha-D-glucanohydrolase (ISOMALT), EC 3.2.1.10
   Water + Isomaltose, Brachiose -> 2 D-glucose  (cytosol)
   Genes: DFR54_RS08010

8. maltose-6-phosphate hydrolase (MALT6PH), EC 3.2.1.122
   Water + Maltose 6-phosphate -> D-Glucose 6-phosphate + D-glucose  (cytosol)
   Genes: DFR54_RS04030

9. Maltodextrin glucosidase (maltoheptaose) (MLTG5), EC 3.2.1.1
   Water + maltoheptaose -> D-glucose + Maltohexaose  (cytosol)
   Genes: DFR54_RS08010

10. Maltodextrin glucosidase (maltohexaose) (MLTG4), EC 3.2.1.1
   Water + Maltohexaose -> D-glucose + maltopentaose  (cytosol)
   Genes: DFR54_RS08010

11. Maltodextrin glucosidase (maltopentaose) (MLTG3), EC 3.2.1.1
   Water + maltopentaose -> D-glucose + Maltotetraose  (cytosol)
   Genes: DFR54_RS08010

12. Maltodextrin glucosidase (maltotetraose) (MLTG2), EC 3.2.1.1
   Water + Maltotetraose -> D-glucose + maltotriose  (cytosol)
   Genes: DFR54_RS08010

13. Maltodextrin Glucosidase (Maltotriose) (MLTG1), EC 3.2.1.20
   Water + maltotriose -> D-glucose + Maltose  (cytosol)
   Genes: DFR54_RS08010

14. Alpha-Glucosidase (MALT), EC 3.2.1.20
   Water + Maltose -> 2 D-glucose  (cytosol)
   Genes: DFR54_RS08010

15. maltose O-acetyltransferase (MALTATr), EC 2.3.1.79
   Acetyl-CoA + Maltose <-> Acetyl-maltose + Coenzyme A  (cytosol)
   Genes: DFR54_RS04200

16. trehalose-6-phosphate hydrolase (TRE6PH), EC 3.2.1.93
   Water + alpha,alpha-Trehalose 6-phosphate -> D-Glucose 6-phosphate + D-glucose  (cytosol)
   Genes: treC

17. Alpha, Alpha-Trehalase (TREH), EC 3.2.1.28
   Water + Trehalose -> 2 D-glucose  (cytosol)
   Genes: DFR54_RS02640